Gluconeogenesis in Avibacterium volantium

Class: Carbohydrate biosynthesis. Proteins placed by automatic annotation (unreviewed entries).

Member: glucose-6-phosphate isomerase (EC 5.3.1.9). Genes: pgi (NCTC3438_01672, A0A3S4KXU2)
  alpha-D-glucose 6-phosphate = beta-D-fructose 6-phosphate [RHEA:11816]
Member: triose-phosphate isomerase (EC 5.3.1.1). Genes: tpiA (NCTC3438_00295, A0A447SN60)
  D-glyceraldehyde 3-phosphate = dihydroxyacetone phosphate [RHEA:18585]
Member: phosphoenolpyruvate carboxykinase (ATP) (EC 4.1.1.49). Genes: pckA (NCTC3438_00148, A0A447SN12)
  oxaloacetate + ATP = phosphoenolpyruvate + ADP + CO2 [RHEA:18617]
